Pathway: Novobiocin biosynthesis - Edwardsiella sp. LADL05-105
KEGG pathway edl00401
Organism: Edwardsiella sp. LADL05-105 (Prokaryotes > Bacteria > Enterobacteria > Edwardsiella)
Projected from a reference pathway through KEGG orthologs, so not all of it need apply to this organism.
Class: Metabolism > Biosynthesis of other secondary metabolites

Reactions:
L-Tyrosine <=> 3-(4-Hydroxyphenyl)pyruvate. L-Tyrosine + 2-Oxoglutarate <=> 3-(4-Hydroxyphenyl)pyruvate + L-Glutamate (R00734, EC 2.6.1.1, 2.6.1.57, 2.6.1.9). Catalysed by aspartate aminotransferase: AAZ33_06390; histidinol-phosphate aminotransferase: AAZ33_02065, hisC (AAZ33_11930); aromatic-amino-acid transaminase: AAZ33_16615.
Prephenate => 3-(4-Hydroxyphenyl)pyruvate. Prephenate + NAD+ <=> 3-(4-Hydroxyphenyl)pyruvate + CO2 + NADH + H+ (R01728, EC 1.3.1.12). Catalysed by chorismate mutase / prephenate dehydrogenase: tyrA (AAZ33_15100).
